Biotin biosynthesis in Steroidobacter denitrificans

Class: Cofactor biosynthesis. Proteins placed by automatic annotation (unreviewed entries).

Sub-pathway: 7,8-diaminononanoate from 8-amino-7-oxononanoate (SAM route)
Step 1 of 1: adenosylmethionine--8-amino-7-oxononanoate transaminase (EC 2.6.1.62). Genes: bioA (ACG33_06635, A0A127FAZ2)
  (8S)-8-amino-7-oxononanoate + S-adenosyl-L-methionine = S-adenosyl-4-methylsulfanyl-2-oxobutanoate + (7R,8S)-7,8-diammoniononanoate [RHEA:16861]

Sub-pathway: biotin from 7,8-diaminononanoate
Step 2 of 2: biotin synthase (EC 2.8.1.6). Genes: bioB (ACG33_15305, A0A127FEP4)
  (4R,5S)-dethiobiotin + (sulfur carrier)-SH + 2 reduced [2Fe-2S]-[ferredoxin] + 2 S-adenosyl-L-methionine = (sulfur carrier)-H + biotin + 2 5'-deoxyadenosine + 2 L-methionine + 2 oxidized [2Fe-2S]-[ferredoxin] [RHEA:22060]

Not placed at a step:
Member: malonyl-[acyl-carrier protein] O-methyltransferase (EC 2.1.1.197). Genes: bioC (ACG33_15310, A0A127FEV3)
  malonyl-[ACP] + S-adenosyl-L-methionine = malonyl-[ACP] methyl ester + S-adenosyl-L-homocysteine [RHEA:17105]
Other members. Genes: ACG33_06645 (A0A127FB01)
